Pathway: Cationic antimicrobial peptide (CAMP) resistance - Cronobacter sakazakii ES15
KEGG pathway csk01503
Organism: Cronobacter sakazakii ES15 (Prokaryotes > Bacteria > Enterobacteria > Cronobacter)
Genes are placed on KEGG's reference pathway by orthology. The organism may not use every step.
Class: Human Diseases > Drug resistance: antimicrobial

Interactions and regulation (reference wiring, genes placed by orthology):
- Key: -> activation, -| inhibition, => induced expression, =| repressed expression, --- binding, -+- dissociation, ..> indirect effect, -/- lost interaction, ... state change.
- C18G peptide -> phoQ
- phoQ -> phoP
- phoP => pagP
- basS -> basR
- basR => ES15_2161 [eptA]
- sapA --- sapB
- sapD --- sapB
- sapF --- sapC
- ES15_3136 [cutF] -> cpxA
- cpxA -> cpxR
- cpxR => amiB/amiC/amiA; ES15_2244 [ldtA_B_C_E]/ES15_2373 [ldtA_B_C_E]/ES15_2613 [ldtA_B_C_E]; degP; ES15_0019 [dsbA]; ES15_0297 [PPIA]; marA
- marA => ES15_2897 [acrA]; ES15_2898 [acrB]; tolC/ES15_1358 [tolC]
- ES15_2897 [acrA] --- ES15_2898 [acrB]
- the complex of ES15_2897 [acrA] + ES15_2898 [acrB] --- tolC/ES15_1358 [tolC]
- lpxA -> KDO2-lipid A

Genes:
- phoQ (ES15_2360): sensor protein PhoQ [K07637; EC 2.7.13.3]
- phoP (ES15_2359): DNA-binding transcriptional regulator PhoP [K07660]
- eptB (ES15_0157): phosphoethanolamine transferase [K12975; EC 2.7.8.42]
- pagP (ES15_2776): phospholipid:lipid A palmitoyltransferase [K12973; EC 2.3.1.251]
- basS (ES15_3526): sensor protein BasS/PmrB [K07643; EC 2.7.13.3]
- basR (ES15_3525): DNA-binding transcriptional regulator BasR [K07771]
- ES15_2161: putative cell division protein [K03760; EC 2.7.8.43]
- sapA (ES15_1823): antimicrobial peptide ABC transporter periplasmic binding protein SapA [K19226]
- sapB (ES15_1822): antimicrobial peptide ABC transporter permease SapB [K19227]
- sapC (ES15_1821): antimicrobial peptide ABC transporter permease SapC [K19228]
- sapD (ES15_1820): antimicrobial peptide ABC transporter ATP-binding protein SapD [K19229]
- sapF (ES15_1819): antimicrobial peptide ABC system ATP-binding protein SapF [K19230]
- ES15_3136: lipoprotein involved with copper homeostasis and adhesion [K06079]
- cpxA (ES15_0096): two-component sensor protein CpxA [K07640; EC 2.7.13.3]
- cpxR (ES15_0097): DNA-binding transcriptional regulator CpxR [K07662]
- amiB (ES15_0481): N-acetylmuramoyl-l-alanine amidase II [K01448; EC 3.5.1.28]
- amiC (ES15_0758): N-acetylmuramoyl-L-alanine amidase AmiC [K01448; EC 3.5.1.28]
- amiA (ES15_1083): N-acetylmuramoyl-l-alanine amidase I [K01448; EC 3.5.1.28]
- ES15_2244: hypothetical protein [K19236]
- ES15_2373: hypothetical protein [K19236]
- ES15_2613: ErfK/YbiS/YcfS/YnhG family protein [K19236]
- degP (ES15_3167): serine endoprotease [K04771; EC 3.4.21.107]
- ES15_0019: periplasmic protein disulfide isomerase I [K03673; EC 1.8.4.15]
- ES15_0297: peptidyl-prolyl cis-trans isomerase A (rotamase A) [K03767; EC 5.2.1.8]
- marA (ES15_1963): DNA-binding transcriptional activator MarA [K13632]
- ES15_2897: acriflavine resistance protein A [K03585]
- ES15_2898: multidrug efflux system protein AcrB [K18138]
- tolC (ES15_0646): outer membrane channel protein [K12340]
- ES15_1358: putative outer membrane efflux protein [K12340]
- lpxA (ES15_3150): UDP-N-acetylglucosamine acyltransferase [K00677; EC 2.3.1.129]
